# Lipid metabolism > fatty acid biosynthesis > endoplasmic reticulum-localized fatty acid elongase (FAE) system > very long chain fatty acid elongation > catalytic protein (CER2)

Organism: Asparagus officinalis
Source: MapMan bin assignment (PLAZA 5.0)

Genes assigned to this bin (1):
- evm.TU.AsparagusV1_06.155.V1.1

Identifier: 5.1.6.2.1
Parent bin: Lipid metabolism > fatty acid biosynthesis > endoplasmic reticulum-localized fatty acid elongase (FAE) system > very long chain fatty acid elongation
